EMBL GEMs Paenibacillus oryzae 1DrF 4: Central Metabolism
Organism: Paenibacillus oryzae 1DrF 4
3 reactions and 3 genes.
The model file names no subsystems; reactions are grouped by the subsystem or pathway that their identifiers have in BiGG, VMH, KEGG or MetaCyc, so a group may be only a fragment of its pathway.

reaction | equation | compartment | EC | gene rule | PMID
Gamma-hydroxybutyrate dehydrogenase (NADPH) | H+ + NADPH + Succinic semialdehyde <=> Gamma-hydroxybutyrate + NADP+ | cytosol | 1.1.1.-, 1.1.1. | WP_082967234.1 | -
Isobutyryl-CoA mutase | Butanoyl-CoA <=> Isobutyryl-CoA | cytosol | 5.4.99.13 | - | -
Inositol 2-dehydrogenase | Myo-Inositol + NAD+ => H+ + NADH + 2-Inosose | cytosol | 1.1.1.18 | WP_068679802.1 or WP_068684988.1 | -

Genes: WP_082967234.1, WP_068679802.1, WP_068684988.1